Pathway: Butanoate metabolism - Campylobacter sp. RM16704
KEGG pathway camr00650
Organism: Campylobacter sp. RM16704 (Prokaryotes > Bacteria > Campylobacterota > Campylobacter)
Derived from the reference map by orthology, which does not show that the pathway is active here.
Class: Metabolism > Carbohydrate metabolism

Reactions:
- Succinate <=> Fumarate. Quinone + Succinate <=> Hydroquinone + Fumarate (R02164, EC 1.3.5.1). Catalysed by succinate dehydrogenase flavoprotein subunit: frdA (CAQ16704_0340); succinate dehydrogenase iron-sulfur subunit: frdB (CAQ16704_0341); succinate dehydrogenase subunit C: frdC (CAQ16704_0339).
- Pyruvate => (S)-2-Acetolactate. (S)-2-Acetolactate + CO2 <=> 2 Pyruvate (R00226, EC 2.2.1.6). Catalysed by acetolactate synthase I/II/III large subunit: ilvI (CAQ16704_0727); acetolactate synthase I/III small subunit: ilvH (CAQ16704_0728).
- Pyruvate => Acetyl-CoA. 2 Reduced ferredoxin + Acetyl-CoA + CO2 + 2 H+ <=> 2 Oxidized ferredoxin + Pyruvate + CoA (R01196, EC 1.2.7.1, 1.2.7.11). Catalysed by 2-oxoglutarate/2-oxoacid ferredoxin oxidoreductase subunit alpha: oorA (CAQ16704_0724); 2-oxoglutarate/2-oxoacid ferredoxin oxidoreductase subunit beta: oorB (CAQ16704_0725); pyruvate-ferredoxin/flavodoxin oxidoreductase: por (CAQ16704_0401).
